Tricarboxylic acid cycle in Inconstantimicrobium porci

Class: Carbohydrate metabolism. Proteins placed by automatic annotation (unreviewed entries).

Other members. Genes: FYJ33_13640 (A0A7X2N0F8)
